# Pyrimidine metabolism - Bacteroides pectinophilus
KEGG pathway bpen00240
Organism: Bacteroides pectinophilus (Prokaryotes > Bacteria > Clostridia > unclassified Eubacteriales)
Derived from the reference map by orthology, which does not show that the pathway is active here.
Class: Metabolism > Nucleotide metabolism

De novo pyrimidine biosynthesis, glutamine (+ PRPP) => UMP (module M00051, complete in this genome)
1) L-Glutamine => Carbamoyl phosphate. 2 ATP + L-Glutamine + HCO3- + H2O <=> 2 ADP + Orthophosphate + L-Glutamate + Carbamoyl phosphate (R00575, EC 6.3.5.5). Catalysed by carbamoyl-phosphate synthase large subunit: NQ488_00755, carB (NQ488_05095), NQ488_12665, NQ488_12700; carbamoyl-phosphate synthase small subunit: NQ488_05090.
2) Carbamoyl phosphate => N-Carbamoyl-L-aspartate. Carbamoyl phosphate + L-Aspartate <=> Orthophosphate + N-Carbamoyl-L-aspartate (R01397, EC 2.1.3.2). Catalysed by aspartate carbamoyltransferase catalytic subunit: pyrB (NQ488_02220), pyrB (NQ488_09260); aspartate carbamoyltransferase regulatory subunit: NQ488_09265.
3) N-Carbamoyl-L-aspartate <=> (S)-Dihydroorotate. (S)-Dihydroorotate + H2O <=> N-Carbamoyl-L-aspartate (R01993, EC 3.5.2.3). Catalysed by dihydroorotase: NQ488_10130.
4) (S)-Dihydroorotate <=> Orotate. (S)-Dihydroorotate + NAD+ <=> Orotate + H+ + NADH (R01869, EC 1.3.1.14). Catalysed by dihydroorotate dehydrogenase electron transfer subunit: NQ488_10120; dihydroorotate dehydrogenase (NAD+) catalytic subunit: NQ488_10115.
5) Orotate + 5-Phospho-alpha-D-ribose 1-diphosphate <=> Orotidine 5'-phosphate. Orotidine 5'-phosphate + Diphosphate <=> Orotate + 5-Phospho-alpha-D-ribose 1-diphosphate (R01870, EC 2.4.2.10). Catalysed by orotate phosphoribosyltransferase: pyrE (NQ488_04425).
6) Orotidine 5'-phosphate => UMP. Orotidine 5'-phosphate <=> UMP + CO2 (R00965, EC 4.1.1.23). Catalysed by orotidine-5'-phosphate decarboxylase: pyrF (NQ488_10125).

Pyrimidine ribonucleotide biosynthesis, UMP => UDP/UTP,CDP/CTP (module M00052, partly present)
1) UMP <=> UDP. ATP + UMP <=> ADP + UDP (R00158, EC 2.7.4.22). Catalysed by uridylate kinase: pyrH (NQ488_08270).
2) UDP <=> UTP. Reaction R00156. No gene is listed for this step.
3) UTP => CTP. ATP + UTP + Ammonia <=> ADP + Orthophosphate + CTP (R00571, EC 6.3.4.2). Catalysed by CTP synthase: NQ488_03240. Alternatively: ATP + UTP + L-Glutamine + H2O <=> ADP + Orthophosphate + CTP + L-Glutamate (R00573, EC 6.3.4.2). Catalysed by CTP synthase: NQ488_03240.
4) CTP <=> CDP. Reaction R00570. No gene is listed for this step.

Pyrimidine deoxyribonucleotide biosynthesis, UDP => dTTP (module M00938, partly present)
1) UDP => dUDP. Reaction R02018. No gene is listed for this step.
2) dUDP <=> dUTP. Reaction R02331. No gene is listed for this step.
3) dUTP => dUMP. dUTP + H2O <=> dUMP + Diphosphate (R02100, EC 3.6.1.23). Catalysed by dUTP diphosphatase: dut (NQ488_05850).
4) dUMP => dTMP. dUMP + 5,10-Methylenetetrahydrofolate <=> Dihydrofolate + dTMP (R02101, EC 2.1.1.45). Catalysed by thymidylate synthase: thyA (NQ488_05435).
5) dTMP => dTDP. ATP + dTMP <=> ADP + dTDP (R02094, EC 2.7.4.9). Catalysed by dTMP kinase: NQ488_03920.
6) dTDP <=> dTTP. Reaction R02093. No gene is listed for this step.

Further reactions
- Uridine => UMP. ATP + Uridine <=> ADP + UMP (R00964, EC 2.7.1.48). Catalysed by uridine kinase: NQ488_05620.
- Uridine => UMP. UTP + Uridine <=> UDP + UMP (R00967). Catalysed by uridine kinase: NQ488_05620.
- Uridine => UMP. GTP + Uridine <=> GDP + UMP (R00968, EC 2.7.1.48). Catalysed by uridine kinase: NQ488_05620.
- Uridine => UMP. ITP + Uridine <=> IDP + UMP (R00970). Catalysed by uridine kinase: NQ488_05620.
- Uridine <=> Uracil. Uridine + Orthophosphate <=> Uracil + alpha-D-Ribose 1-phosphate (R01876, EC 2.4.2.2). Catalysed by pyrimidine-nucleoside phosphorylase: NQ488_06155.
- Uridine => UMP. dGTP + Uridine <=> dGDP + UMP (R01880). Catalysed by uridine kinase: NQ488_05620.
- Uridine => UMP. dTTP + Uridine <=> dTDP + UMP (R02097). Catalysed by uridine kinase: NQ488_05620.
- Uridine => UMP. dCTP + Uridine <=> dCDP + UMP (R02327). Catalysed by uridine kinase: NQ488_05620.
- Uridine => UMP. dUTP + Uridine <=> dUDP + UMP (R02332). Catalysed by uridine kinase: NQ488_05620.
- dUMP => dUDP. ATP + dUMP <=> ADP + dUDP (R02098, EC 2.7.4.9). Catalysed by dTMP kinase: NQ488_03920.
- dUMP => Deoxyuridine. dUMP + H2O <=> Deoxyuridine + Orthophosphate (R02102, EC 3.1.3.89). Catalysed by 5'-deoxynucleotidase: yfbR (NQ488_09130).
- Deoxyuridine <=> Uracil. Deoxyuridine + Orthophosphate <=> Uracil + 2-Deoxy-D-ribose 1-phosphate (R02484, EC 2.4.2.2). Catalysed by pyrimidine-nucleoside phosphorylase: NQ488_06155.
- dTMP => Thymidine. dTMP + H2O <=> Thymidine + Orthophosphate (R01569, EC 3.1.3.89). Catalysed by 5'-deoxynucleotidase: yfbR.
- Thymidine <=> Thymine + 2-Deoxy-D-ribose 1-phosphate. Thymidine + Orthophosphate <=> Thymine + 2-Deoxy-D-ribose 1-phosphate (R01570, EC 2.4.2.2). Catalysed by pyrimidine-nucleoside phosphorylase: NQ488_06155.
- dTTP => dTMP. dTTP + H2O <=> dTMP + Diphosphate (R11323, EC 3.6.1.-). Catalysed by nucleoside triphosphate pyrophosphatase: NQ488_05685.
- UTP => UMP. UTP + H2O <=> UMP + Diphosphate (R00662, EC 3.6.1.-). Catalysed by nucleoside triphosphate pyrophosphatase: NQ488_05685.
- UTP => dUTP. UTP + Formate <=> dUTP + CO2 + H2O (R11635, EC 1.1.98.6). Catalysed by ribonucleoside-triphosphate reductase (formate): nrdD (NQ488_05860), nrdD (NQ488_12350).
- CTP => CMP. CTP + H2O <=> CMP + Diphosphate (R00515, EC 3.6.1.-). Catalysed by nucleoside triphosphate pyrophosphatase: NQ488_05685.
- Cytosine <=> Cytidine. Cytidine + Orthophosphate <=> Cytosine + alpha-D-Ribose 1-phosphate (R02296, EC 2.4.2.2). Catalysed by pyrimidine-nucleoside phosphorylase: NQ488_06155.
- Cytidine => CMP. ATP + Cytidine <=> ADP + CMP (R00513, EC 2.7.1.48). Catalysed by uridine kinase: NQ488_05620.
- Cytidine => CMP. UTP + Cytidine <=> UDP + CMP (R00516). Catalysed by uridine kinase: NQ488_05620.
- CMP <=> CDP. ATP + CMP <=> ADP + CDP (R00512, EC 2.7.4.25). Catalysed by CMP/dCMP kinase: cmk (NQ488_08000).
- dCMP => dUMP. dCMP + H2O <=> dUMP + Ammonia (R01663, EC 3.5.4.12). Catalysed by dCMP deaminase: NQ488_13080.
- dCMP => Deoxycytidine. dCMP + H2O <=> Deoxycytidine + Orthophosphate (R01664, EC 3.1.3.89). Catalysed by 5'-deoxynucleotidase: yfbR.
- dCMP <=> dCDP. ATP + dCMP <=> ADP + dCDP (R01665, EC 2.7.4.25). Catalysed by CMP/dCMP kinase: cmk.
- Deoxycytidine => Deoxyuridine. Deoxycytidine + H2O <=> Deoxyuridine + Ammonia (R02485, EC 3.5.4.5). Catalysed by cytidine deaminase: cdd (NQ488_07680).
- Cytidine => CMP. GTP + Cytidine <=> GDP + CMP (R00517, EC 2.7.1.48). Catalysed by uridine kinase: NQ488_05620.
- Cytidine => CMP. dATP + Cytidine <=> dADP + CMP (R01548). Catalysed by uridine kinase: NQ488_05620.
- Cytidine => Uridine. Cytidine + H2O <=> Uridine + Ammonia (R01878, EC 3.5.4.5). Catalysed by cytidine deaminase: cdd.
- Cytidine => CMP. dGTP + Cytidine <=> dGDP + CMP (R02091). Catalysed by uridine kinase: NQ488_05620.
- Cytidine => CMP. dCTP + Cytidine <=> dCDP + CMP (R02371). Catalysed by uridine kinase: NQ488_05620.
- Cytidine => CMP. dUTP + Cytidine <=> dUDP + CMP (R02372). Catalysed by uridine kinase: NQ488_05620.
- CTP => dCTP. CTP + Formate <=> dCTP + CO2 + H2O (R11636, EC 1.1.98.6). Catalysed by ribonucleoside-triphosphate reductase (formate): nrdD.

Compounds on the reference map, across all species
UDP; DNA; RNA; CMP; CTP; L-Glutamine; UTP; Urea; beta-Alanine; UMP; Uracil; CDP; 5-Phospho-alpha-D-ribose 1-diphosphate; Carbamoyl phosphate; Thymine; Thymidine; 3-Oxopropanoate; dCMP; Orotate; Uridine; (S)-Dihydroorotate; dTDP; dTMP; dUMP; Cytosine; Malonate; 5,6-Dihydrouracil; N-Carbamoyl-L-aspartate; dCTP; dTTP; dUTP; Cytidine; Deoxyuridine; 2-Deoxy-D-ribose 1-phosphate; dCDP; Barbiturate; Deoxycytidine; 3',5'-Cyclic CMP; 3-Hydroxypropanoate; Orotidine 5'-phosphate; Pseudouridine 5'-phosphate; (R)-3-Amino-2-methylpropanoate; dUDP; 3'-UMP; Carbamate; Pseudouridine; Methylmalonate; 2',3'-Cyclic CMP; 2',3'-Cyclic UMP; 5-Methylcytosine; 3-Ureidopropionate; 5-Hydroxymethyldeoxycytidylate; 5-Methylbarbiturate; 3'-CMP; P1,P4-Bis(5'-uridyl) tetraphosphate; 2'-Deoxy-5-hydroxymethylcytidine-5'-diphosphate; 2'-Deoxy-5-hydroxymethylcytidine-5'-triphosphate; 3-Oxo-3-ureidopropanoate; (Z)-3-Ureidoacrylate peracid; (Z)-3-Peroxyaminoacrylate; Aminoacrylate; Ureidoacrylate; 3-Oxo-3-ureidoisobutyrate; (R)-5,6-Dihydrothymine; (R)-3-Ureidoisobutyrate; 3',5'-Cyclic UMP

Modules complete in this genome
- De novo pyrimidine biosynthesis, glutamine (+ PRPP) => UMP (M00051)

Related pathways
- Pentose phosphate pathway; Arginine biosynthesis; Alanine, aspartate and glutamate metabolism; Valine, leucine and isoleucine degradation
